Agmatine biosynthesis in Deinococcus psychrotolerans

Class: Amine and polyamine biosynthesis. Proteins placed by automatic annotation (unreviewed entries).

Sub-pathway: agmatine from L-arginine
Step 1 of 1: arginine decarboxylase (EC 4.1.1.19). Genes: speA (EHF33_01380, A0A3G8Y9I9)
  L-arginine + H(+) = agmatine + CO2 [RHEA:17641]
